Pathway: O-Antigen repeat unit biosynthesis - Brevibacillus sedimenti
KEGG pathway ased00542
Organism: Brevibacillus sedimenti (Prokaryotes > Bacteria > Bacilli > Brevibacillus)
The steps and any description are KEGG's general ones. This genome's genes are matched to them by orthology.
Only part of this genome's gene assignments is listed here.
Class: Metabolism > Glycan biosynthesis and metabolism

## Genes
- IRT44_03945: undecaprenyl/decaprenyl-phosphate alpha-N-acetylglucosaminyl 1-phosphate transferase [K02851; EC 2.7.8.33, 2.7.8.35]
